L-phenylalanine biosynthesis in Acinetobacter nectaris CIP 110549

Class: Amino-acid biosynthesis. Proteins placed by automatic annotation (unreviewed entries).

Sub-pathway: phenylpyruvate from prephenate
Step 1 of 1: prephenate dehydratase (EC 4.2.1.51); chorismate mutase (EC 5.4.99.5). Genes: P256_02212 (V2TJ83)
  prephenate + H(+) = 3-phenylpyruvate + CO2 + H2O [RHEA:21648]
  chorismate = prephenate [RHEA:13897]
